Molybdopterin biosynthesis in Trichothermofontia sichuanensis B231

Genome GCF_026240635.1 (Cyanobacteriota); 10 of 12 orthologous groups present.

- ModA, ABC-type molybdate transport system, periplasmic component (COG0725): OOK60_RS09160 (WP_315862792.1, 274 aa)
- ModB, ABC-type molybdate transport system, permease component (COG4149): OOK60_RS09155 (WP_265904028.1, 255 aa)
- MoaA, GTP 3',8-cyclase MoaA (COG2896; EC 4.1.99.22): OOK60_RS07525 (WP_265903730.1, 329 aa)
- MoaC, Molybdenum cofactor biosynthesis enzyme MoaC (COG0315; EC 4.6.1.17): OOK60_RS10835 (WP_265900523.1, 183 aa)
- MoaE, Molybdopterin synthase catalytic subunit MoaE (COG0314; EC 2.8.1.12): OOK60_RS01180 (WP_265902239.1, 164 aa)
- MoaD, Molybdopterin synthase sulfur carrier subunit MoaD (COG1977; EC 2.8.1.12): OOK60_RS03985 (WP_265902875.1, 86 aa), OOK60_RS09090 (WP_265904017.1, 91 aa)
- MobA, Molybdopterin-guanine dinucleotide biosynthesis protein A (COG0746; EC 2.7.7.77): OOK60_RS17910 (WP_265901842.1, 202 aa)
- ThiF, Molybdopterin biosynthesis adenylyltransferase (COG0476; EC 2.7.7.80): OOK60_RS05165 (WP_265903283.1, 390 aa), OOK60_RS17710 (WP_265901805.1, 282 aa)
- MoeA, Molybdopterin Mo-transferase (COG0303; EC 2.10.1.1): OOK60_RS15995 (WP_265901491.1, 414 aa)
- MoaB, Molybdopterin adenylyltransferase MoaB/MogA (COG0521; EC 2.7.7.75): OOK60_RS04015 (WP_265902883.1, 170 aa)
Not found in this genome: ModC (COG4148), MobB (COG1763)
